RNA biosynthesis > transcriptional regulation > WRKY transcription factor activity > transcription factor (WRKY)
Setaria viridis, MapMan bin assignment (PLAZA 5.0)

Identifier: 15.5.22.1
Parent bin: RNA biosynthesis > transcriptional regulation > WRKY transcription factor activity

Genes assigned to this bin (107):
- LOC117833384 (uncharacterized LOC117833384)
- LOC117833670 (probable WRKY transcription factor 70)
- LOC117833671 (probable WRKY transcription factor 46)
- LOC117833886 (uncharacterized LOC117833886)
- LOC117834134 (probable WRKY transcription factor 62)
- LOC117834763 (uncharacterized LOC117834763)
- LOC117835899 (uncharacterized LOC117835899)
- LOC117836052 (probable WRKY transcription factor 14)
- LOC117837032 (uncharacterized LOC117837032)
- LOC117837640 (probable WRKY transcription factor 57)
- LOC117838616 (probable WRKY transcription factor 3)
- LOC117839147 (protein WRKY1)
- LOC117839205 (probable WRKY transcription factor 58)
- LOC117839730 (probable WRKY transcription factor 10)
- LOC117839933 (transcription factor WRKY45-1)
- LOC117839936 (protein WRKY1)
- LOC117839957 (probable WRKY transcription factor 4)
- LOC117841107 (probable WRKY transcription factor 14)
- LOC117842106 (uncharacterized LOC117842106)
- LOC117842457 (uncharacterized LOC117842457)
- LOC117842683 (WRKY transcription factor WRKY71)
- LOC117843187 (WRKY transcription factor WRKY76)
- LOC117843481 (uncharacterized LOC117843481)
- LOC117843919 (disease resistance protein RGA5)
- LOC117844121 (lecithin-cholesterol acyltransferase-like 1)
- LOC117844587 (transcription factor WRKY45-1)
- LOC117845383 (uncharacterized LOC117845383)
- LOC117845447 (uncharacterized LOC117845447)
- LOC117845744 (WRKY transcription factor WRKY62)
- LOC117845832 (WRKY transcription factor WRKY51)
- LOC117846105 (probable WRKY transcription factor 2)
- LOC117846172 (probable WRKY transcription factor 34)
- LOC117846426 (WRKY transcription factor SUSIBA2)
- LOC117846839 (WRKY transcription factor 22)
- LOC117846899 (transcription factor WRKY45-2)
- LOC117846900 (uncharacterized LOC117846900)
- LOC117847178 (protein WRKY1)
- LOC117847210 (transcription factor WRKY5)
- LOC117847284 (WRKY transcription factor WRKY24)
- LOC117847421 (uncharacterized LOC117847421)
- LOC117848056 (uncharacterized LOC117848056)
- LOC117848937 (probable WRKY transcription factor 3)
- LOC117849017 (WRKY transcription factor 42)
- LOC117849578 (uncharacterized LOC117849578)
- LOC117849840 (probable WRKY transcription factor 51)
- LOC117850342 (uncharacterized LOC117850342)
- LOC117850406 (transcription factor WRKY45-1)
- LOC117850491 (transcription factor WRKY19)
- LOC117850573 (uncharacterized LOC117850573)
- LOC117850812 (probable WRKY transcription factor 26)
- LOC117851721 (WRKY transcription factor WRKY28)
- LOC117852060 (uncharacterized LOC117852060)
- LOC117852611 (WRKY transcription factor 72A)
- LOC117853164 (uncharacterized LOC117853164)
- LOC117854606 (uncharacterized LOC117854606)
- LOC117854607 (uncharacterized LOC117854607)
- LOC117854923 (probable WRKY transcription factor 65)
- LOC117854979 (probable WRKY transcription factor 47)
- LOC117855048 (WRKY transcription factor 6)
- LOC117855170 (WRKY transcription factor WRKY24)
- LOC117855307 (uncharacterized LOC117855307)
- LOC117855458 (probable WRKY transcription factor 12)
- LOC117855501 (uncharacterized LOC117855501)
- LOC117855543 (uncharacterized LOC117855543)
- LOC117855651 (uncharacterized LOC117855651)
- LOC117855906 (uncharacterized LOC117855906)
- LOC117855961 (uncharacterized LOC117855961)
- LOC117856073 (uncharacterized LOC117856073)
- LOC117856925 (uncharacterized LOC117856925)
- LOC117856962 (WRKY transcription factor 72A)
- LOC117856965 (uncharacterized LOC117856965)
- LOC117857375 (uncharacterized LOC117857375)
- LOC117857652 (transcription factor WRKY45-1)
- LOC117858534 (uncharacterized LOC117858534)
- LOC117858539 (probable WRKY transcription factor 29)
- LOC117858686 (uncharacterized LOC117858686)
- LOC117858792 (uncharacterized LOC117858792)
- LOC117859997 (WRKY transcription factor WRKY51)
- LOC117860447 (probable WRKY transcription factor 4)
- LOC117861251 (probable WRKY transcription factor 2)
- LOC117861961 (uncharacterized LOC117861961)
- LOC117862477 (WRKY transcription factor WRKY51)
- LOC117862551 (WRKY transcription factor WRKY51)
- LOC117862556 (uncharacterized LOC117862556)
- LOC117862888 (uncharacterized LOC117862888)
- LOC117863026 (uncharacterized LOC117863026)
- LOC117864002 (WRKY DNA-binding transcription factor 70)
- LOC117864003 (probable WRKY transcription factor 62)
- LOC117864004 (uncharacterized LOC117864004)
- LOC117865627 (uncharacterized LOC117865627)
- LOC117865642 (uncharacterized LOC117865642)
- LOC117865801 (probable WRKY transcription factor 2)
- LOC117866483 (disease resistance protein PIK6-NP)
- LOC117866608 (uncharacterized LOC117866608)
- LOC117866635 (WRKY transcription factor WRKY24)
- LOC117866669 (uncharacterized LOC117866669)
- Sevir.3G084500
- Sevir.4G126900
- Sevir.5G367100
- Sevir.5G367200
- Sevir.8G011925
- Sevir.8G101200
- Sevir.8G101300
- Sevir.8G101400
- Sevir.8G101500
- Sevir.8G101700
- Sevir.9G377000
